Photosynthesis > photophosphorylation > cytochrome b6/f complex > assembly > assembly factor (HCF164)
Spirodela polyrhiza, MapMan bin assignment (MapMan store resource 545)

Identifier: 1.1.2.9.5
Parent bin: Photosynthesis > photophosphorylation > cytochrome b6/f complex > assembly

Genes assigned to this bin (1):
- spipo9g0027600
